Organism: Spirodela polyrhiza
Source: MapMan bin assignment (PLAZA 5.0)

Genes assigned to this bin (2):
- Spipo3G0040700
- Spipo23G0030200

MapMan bin: External stimuli response > pathogen > pattern-triggered immunity (PTI) network > fungal elicitor response > protein kinase (PBL27/RLCK185)
Identifier: 26.9.1.2.3
Parent bin: External stimuli response > pathogen > pattern-triggered immunity (PTI) network > fungal elicitor response
